L-rhamnose metabolism in Paraburkholderia polaris

Class: Carbohydrate metabolism. Proteins placed by automatic annotation (unreviewed entries).

Member: L-rhamnose mutarotase (EC 5.1.3.32). Genes: rhaM (HHL24_06140, A0A848I7W9)
  alpha-L-rhamnose = beta-L-rhamnose [RHEA:25584]
